Organism: Triticum turgidum
Source: MapMan bin assignment (PLAZA 5.0)

Genes assigned to this bin (2):
- TRITD4Av1G015580
- TRITD4Bv1G157130

MapMan bin: Protein biosynthesis > organelle machinery > plastidial ribosome > small ribosomal subunit proteome > component psRPS10
Identifier: 17.7.2.2.10
Parent bin: Protein biosynthesis > organelle machinery > plastidial ribosome > small ribosomal subunit proteome
